Phvul.002G295700 targets
Phaseolus vulgaris, PlantRegMap

Method: promoter motif matches that lie in conserved elements or pass the FunTFBS conservation filter

Targets with a functional binding site (FunTFBS) (83):
Phvul.006G047600, Phvul.004G070100, Phvul.005G099700, Phvul.002G130100, Phvul.008G176200, Phvul.002G254500, Phvul.003G266600, Phvul.001G006300, Phvul.001G110200, Phvul.007G135700, Phvul.011G083500, Phvul.005G093800, Phvul.007G027000, Phvul.011G120900, Phvul.009G162100, Phvul.008G125700, Phvul.008G151000, Phvul.007G151800, Phvul.004G131600, Phvul.006G145300, Phvul.009G080300, Phvul.002G283800, Phvul.010G055900, Phvul.003G029900, Phvul.002G332300,
Phvul.004G001200, Phvul.008G099300, Phvul.006G014200, Phvul.011G056900, Phvul.007G191000, Phvul.007G035000, Phvul.001G025000, Phvul.011G121500, Phvul.001G174200, Phvul.009G240900, Phvul.009G080800, Phvul.006G199500, Phvul.002G277200, Phvul.001G177700, Phvul.001G022300, Phvul.004G089900, Phvul.001G101100, Phvul.002G302600, Phvul.006G087000, Phvul.003G030900, Phvul.007G172900, Phvul.003G275500, Phvul.007G248000, Phvul.011G029700, Phvul.002G258200,
Phvul.008G150800, Phvul.002G332200, Phvul.009G112800, Phvul.007G211300, Phvul.010G140500, Phvul.006G049400, Phvul.007G060000, Phvul.011G207300, Phvul.008G084100, Phvul.002G247000, Phvul.011G171100, Phvul.011G210200, Phvul.006G183100, Phvul.006G183200, Phvul.009G149500, Phvul.011G171800, Phvul.008G007800, Phvul.003G236500, Phvul.006G057400, Phvul.008G225900, Phvul.001G140100, Phvul.003G282700, Phvul.011G171000, Phvul.008G258300, Phvul.001G028900,
Phvul.004G131500, Phvul.002G323900, Phvul.003G091200, Phvul.001G160200, Phvul.002G053600, Phvul.011G039000, Phvul.002G179400, Phvul.004G128900

Targets with a motif in a conserved element (305):
Phvul.001G003400, Phvul.001G008100, Phvul.001G009800, Phvul.001G018000, Phvul.001G019600, Phvul.001G044500, Phvul.001G053400, Phvul.001G083300, Phvul.001G086800, Phvul.001G088200, Phvul.001G100200, Phvul.001G101800, Phvul.001G109200, Phvul.001G112200, Phvul.001G118300, Phvul.001G119900, Phvul.001G124100, Phvul.001G131200, Phvul.001G137100, Phvul.001G160700, Phvul.001G164500, Phvul.001G165300, Phvul.001G171900, Phvul.001G173600, Phvul.001G183200,
Phvul.001G190400, Phvul.001G210000, Phvul.001G211100, Phvul.001G212200, Phvul.001G241400, Phvul.001G242500, Phvul.001G258000, Phvul.001G262100, Phvul.001G264100, Phvul.001G266600, Phvul.002G004400, Phvul.002G009700, Phvul.002G011100, Phvul.002G011200, Phvul.002G014100, Phvul.002G019500, Phvul.002G021100, Phvul.002G021300, Phvul.002G027300, Phvul.002G028900, Phvul.002G031900, Phvul.002G033900, Phvul.002G034000, Phvul.002G035500, Phvul.002G036700,
Phvul.002G046800, Phvul.002G049000, Phvul.002G056100, Phvul.002G058700, Phvul.002G069900, Phvul.002G076900, Phvul.002G077200, Phvul.002G084900, Phvul.002G088200, Phvul.002G119200, Phvul.002G122800, Phvul.002G133000, Phvul.002G135800, Phvul.002G143900, Phvul.002G155800, Phvul.002G158100, Phvul.002G158200, Phvul.002G161100, Phvul.002G168000, Phvul.002G175000, Phvul.002G203000, Phvul.002G206300, Phvul.002G223900, Phvul.002G227700, Phvul.002G240700,
Phvul.002G241200, Phvul.002G258000, Phvul.002G270600, Phvul.002G275800, Phvul.002G282200, Phvul.002G292000, Phvul.002G301300, Phvul.002G304600, Phvul.002G308200, Phvul.002G320400, Phvul.002G322900, Phvul.002G323700, Phvul.003G025100, Phvul.003G026000, Phvul.003G043300, Phvul.003G050400, Phvul.003G051300, Phvul.003G065200, Phvul.003G082400, Phvul.003G089800, Phvul.003G097500, Phvul.003G102800, Phvul.003G105500, Phvul.003G117600, Phvul.003G155500,
Phvul.003G157900, Phvul.003G161200, Phvul.003G170400, Phvul.003G187200, Phvul.003G189900, Phvul.003G202000, Phvul.003G221700, Phvul.003G233200, Phvul.003G233700, Phvul.003G233800, Phvul.003G237800, Phvul.003G247800, Phvul.003G248500, Phvul.003G255700, Phvul.003G262600, Phvul.003G284100, Phvul.004G002000, Phvul.004G108900, Phvul.004G135500, Phvul.004G141400, Phvul.004G147800, Phvul.004G155900, Phvul.004G156300, Phvul.004G166900, Phvul.004G176000,
Phvul.005G017100, Phvul.005G021200, Phvul.005G027500, Phvul.005G038800, Phvul.005G071900, Phvul.005G088500, Phvul.005G107100, Phvul.005G113700, Phvul.005G118700, Phvul.005G120600, Phvul.005G125000, Phvul.005G130300, Phvul.005G142900, Phvul.005G165300, Phvul.005G173400, Phvul.005G173600, Phvul.006G038800, Phvul.006G060700, Phvul.006G071600, Phvul.006G105200, Phvul.006G106100, Phvul.006G107400, Phvul.006G114700, Phvul.006G120500, Phvul.006G126000,
Phvul.006G148000, Phvul.006G148800, Phvul.006G158200, Phvul.006G173900, Phvul.006G178200, Phvul.006G180400, Phvul.006G182900, Phvul.006G184800, Phvul.006G192400, Phvul.006G219400, Phvul.006G221300, Phvul.007G008200, Phvul.007G014100, Phvul.007G014700, Phvul.007G016500, Phvul.007G029200, Phvul.007G032400, Phvul.007G037300, Phvul.007G039700, Phvul.007G047800, Phvul.007G077600, Phvul.007G078800, Phvul.007G084500, Phvul.007G089600, Phvul.007G091600,
Phvul.007G101400, Phvul.007G107100, Phvul.007G116700, Phvul.007G128100, Phvul.007G146700, Phvul.007G161000, Phvul.007G167600, Phvul.007G169300, Phvul.007G172300, Phvul.007G180200, Phvul.007G186500, Phvul.007G189900, Phvul.007G193900, Phvul.007G215300, Phvul.007G215400, Phvul.007G218200, Phvul.007G224200, Phvul.007G239400, Phvul.007G240100, Phvul.007G272900, Phvul.008G013800, Phvul.008G014600, Phvul.008G027800, Phvul.008G043000, Phvul.008G046700,
Phvul.008G049800, Phvul.008G057400, Phvul.008G061000, Phvul.008G076900, Phvul.008G090100, Phvul.008G098900, Phvul.008G107400, Phvul.008G107800, Phvul.008G115200, Phvul.008G119300, Phvul.008G137500, Phvul.008G185600, Phvul.008G217400, Phvul.008G232400, Phvul.008G255700, Phvul.008G257700, Phvul.008G272800, Phvul.008G278600, Phvul.008G290000, Phvul.008G290100, Phvul.009G004100, Phvul.009G004700, Phvul.009G013400, Phvul.009G025200, Phvul.009G026000,
Phvul.009G035100, Phvul.009G036100, Phvul.009G040500, Phvul.009G042900, Phvul.009G053600, Phvul.009G053700, Phvul.009G056800, Phvul.009G063200, Phvul.009G084400, Phvul.009G104100, Phvul.009G106000, Phvul.009G121300, Phvul.009G123000, Phvul.009G139600, Phvul.009G143400, Phvul.009G144300, Phvul.009G146200, Phvul.009G154300, Phvul.009G156300, Phvul.009G163000, Phvul.009G166100, Phvul.009G180800, Phvul.009G186900, Phvul.009G194400, Phvul.009G198900,
Phvul.009G199200, Phvul.009G203000, Phvul.009G213200, Phvul.009G216800, Phvul.009G239100, Phvul.009G241800, Phvul.009G258000, Phvul.010G016200, Phvul.010G021300, Phvul.010G049300, Phvul.010G071100, Phvul.010G075600, Phvul.010G086600, Phvul.010G094600, Phvul.010G108400, Phvul.010G108500, Phvul.010G111200, Phvul.010G117100, Phvul.010G130800, Phvul.010G157300, Phvul.011G006000, Phvul.011G013900, Phvul.011G023700, Phvul.011G024500, Phvul.011G027200,
Phvul.011G029400, Phvul.011G040400, Phvul.011G042200, Phvul.011G055400, Phvul.011G056800, Phvul.011G062200, Phvul.011G064200, Phvul.011G072500, Phvul.011G091700, Phvul.011G091800, Phvul.011G092800, Phvul.011G092900, Phvul.011G101100, Phvul.011G124500, Phvul.011G126500, Phvul.011G126600, Phvul.011G128300, Phvul.011G134200, Phvul.011G150500, Phvul.011G150600, Phvul.011G174000, Phvul.011G177600, Phvul.011G180900, Phvul.011G182100, Phvul.011G207400,
Phvul.011G212400, Phvul.011G214500, Phvul.L004900, Phvul.L005000, Phvul.L005100
